Organism: Xanthomonas albilineans GPE PC73. Proteins placed by automatic annotation (unreviewed entries).

Sub-pathway: protein N(6)-(lipoyl)lysine from octanoyl-[acyl-carrier-protein]
Step 1 of 2: lipoyl(octanoyl) transferase (EC 2.3.1.181). Genes: lipB (XALc_0816, D2UCJ5)
  octanoyl-[ACP] + L-lysyl-[protein] = N(6)-octanoyl-L-lysyl-[protein] + holo-[ACP] + H(+) [RHEA:17665]
Step 2 of 2: lipoyl synthase (EC 2.8.1.8). Genes: lipA (XALc_0817, D2UCJ6)
  [[Fe-S] cluster scaffold protein carrying a second [4Fe-4S](2+) cluster] + N(6)-octanoyl-L-lysyl-[protein] + 2 oxidized [2Fe-2S]-[ferredoxin] + 2 S-adenosyl-L-methionine + 4 H(+) = [[Fe-S] cluster scaffold protein] + N(6)-[(R)-dihydrolipoyl]-L-lysyl-[protein] + 4 Fe(3+) + 2 hydrogen sulfide + 2 5'-deoxyadenosine + 2 L-methionine + 2 reduced [2Fe-2S]-[ferredoxin] [RHEA:16585]

Pathway: protein lipoylation via endogenous pathway (protein modification) in Xanthomonas albilineans GPE PC73.
